Pathway: Galactose metabolism - Pedobacter ginsengisoli
KEGG pathway pgs00052
Organism: Pedobacter ginsengisoli (Prokaryotes > Bacteria > Bacteroidota > Pedobacter)
The steps and any description are KEGG's general ones. This genome's genes are matched to them by orthology.
Only part of this genome's gene assignments is listed here.
Class: Metabolism > Carbohydrate metabolism

[Galactose degradation, Leloir pathway, galactose => alpha-D-glucose-1P (module M00632, complete in this genome)]
1) D-Galactose <=> alpha-D-Galactose (R10619, EC 5.1.3.3). Catalysed by aldose 1-epimerase: CPT03_04700, CPT03_07680.
2) alpha-D-Galactose => alpha-D-Galactose 1-phosphate. ATP + alpha-D-Galactose <=> ADP + alpha-D-Galactose 1-phosphate (R01092, EC 2.7.1.6). Catalysed by galactokinase: CPT03_07675.
3) alpha-D-Galactose 1-phosphate + UDP-glucose <=> UDP-alpha-D-galactose + D-Glucose 1-phosphate. UDP-glucose + alpha-D-Galactose 1-phosphate <=> D-Glucose 1-phosphate + UDP-alpha-D-galactose (R00955, EC 2.7.7.12). Catalysed by UDPglucose--hexose-1-phosphate uridylyltransferase: CPT03_06735.
4) UDP-alpha-D-galactose <=> UDP-glucose. UDP-glucose <=> UDP-alpha-D-galactose (R00291, EC 5.1.3.2). Catalysed by UDP-glucose 4-epimerase: galE (CPT03_15105).

[Further reactions]
  D-Galactonate => 2-Dehydro-3-deoxy-D-galactonate. D-Galactonate <=> 2-Dehydro-3-deoxy-D-galactonate + H2O (R03033, EC 4.2.1.6). Catalysed by galactonate dehydratase: CPT03_01675, CPT03_04335.
  2-Dehydro-3-deoxy-D-galactonate => 2-Dehydro-3-deoxy-6-phospho-D-galactonate. ATP + 2-Dehydro-3-deoxy-D-galactonate <=> ADP + 2-Dehydro-3-deoxy-6-phospho-D-galactonate (R03387, EC 2.7.1.58). Catalysed by 2-dehydro-3-deoxygalactonokinase: CPT03_01685.
  D-Tagatose 6-phosphate <=> D-Tagatose 1,6-bisphosphate. D-Tagatose 6-phosphate + ATP <=> D-Tagatose 1,6-bisphosphate + ADP (R03236, EC 2.7.1.11). Catalysed by 6-phosphofructokinase 1: pfkA (CPT03_12795), pfkA (CPT03_18750); 6-phosphofructokinase 2: CPT03_03445.
  D-Tagatose 6-phosphate <=> D-Tagatose 1,6-bisphosphate. CTP + D-Tagatose 6-phosphate <=> CDP + D-Tagatose 1,6-bisphosphate (R03237, EC 2.7.1.11). Catalysed by 6-phosphofructokinase 1: pfkA; 6-phosphofructokinase 2: CPT03_03445.
  D-Tagatose 6-phosphate <=> D-Tagatose 1,6-bisphosphate. UTP + D-Tagatose 6-phosphate <=> UDP + D-Tagatose 1,6-bisphosphate (R03238, EC 2.7.1.11). Catalysed by 6-phosphofructokinase 1: pfkA; 6-phosphofructokinase 2: CPT03_03445.
  D-Tagatose 6-phosphate <=> D-Tagatose 1,6-bisphosphate. ITP + D-Tagatose 6-phosphate <=> IDP + D-Tagatose 1,6-bisphosphate (R03239, EC 2.7.1.11). Catalysed by 6-phosphofructokinase 1: pfkA; 6-phosphofructokinase 2: CPT03_03445.
  Lactose => alpha-D-Glucose + D-Galactose. Lactose + H2O <=> alpha-D-Glucose + D-Galactose (R01678, EC 3.2.1.23). Catalysed by beta-galactosidase: CPT03_04330, CPT03_04470, CPT03_12245, CPT03_16250, CPT03_20360.
  Galactan => D-Galactose. Galactan + H2O <=> D-Galactose + Galactan (R01105, EC 3.2.1.23). Catalysed by beta-galactosidase: CPT03_04330, CPT03_04470, CPT03_12245, CPT03_16250, CPT03_20360; beta-galactosidase: CPT03_03860.
  alpha-D-Galactosyl-(1->3)-1D-myo-inositol <=> D-Galactose + myo-Inositol. alpha-D-Galactosyl-(1->3)-1D-myo-inositol + H2O <=> myo-Inositol + D-Galactose (R01194, EC 3.2.1.22). Catalysed by alpha-galactosidase: CPT03_04810, CPT03_06730, CPT03_08245, CPT03_12235, CPT03_13470.
  Raffinose => Sucrose. Raffinose + H2O <=> D-Galactose + Sucrose (R01103, EC 3.2.1.22). Catalysed by alpha-galactosidase: CPT03_04810, CPT03_06730, CPT03_08245, CPT03_12235, CPT03_13470.
  Sucrose => D-Glucose + D-Fructose. Sucrose + H2O <=> D-Fructose + D-Glucose (R00801, EC 3.2.1.20). Catalysed by alpha-glucosidase: CPT03_04030, CPT03_06780, CPT03_12955, CPT03_21495.
  Melibiose => D-Galactose + D-Glucose. Melibiose + H2O <=> D-Galactose + D-Glucose (R01101, EC 3.2.1.22). Catalysed by alpha-galactosidase: CPT03_04810, CPT03_06730, CPT03_08245, CPT03_12235, CPT03_13470.
  Stachyose => D-Galactose + Raffinose. Stachyose + H2O <=> Raffinose + D-Galactose (R03634, EC 3.2.1.22). Catalysed by alpha-galactosidase: CPT03_04810, CPT03_06730, CPT03_08245, CPT03_12235, CPT03_13470.
  D-Gal alpha 1->6D-Gal alpha 1->6D-Glucose => Melibiose + D-Galactose. D-Gal alpha 1->6D-Gal alpha 1->6D-Glucose + H2O <=> D-Galactose + Melibiose (R05549, EC 3.2.1.22). Catalysed by alpha-galactosidase: CPT03_04810, CPT03_06730, CPT03_08245, CPT03_12235, CPT03_13470.
  D-Glucose 1-phosphate <=> alpha-D-Glucose 6-phosphate (R00959, EC 5.4.2.2). Catalysed by phosphoglucomutase: CPT03_06865.
  3-beta-D-Galactosyl-sn-glycerol <=> Glycerol + D-Galactose. 3-beta-D-Galactosyl-sn-glycerol + H2O <=> D-Galactose + Glycerol (R01104, EC 3.2.1.22). Catalysed by alpha-galactosidase: CPT03_04810, CPT03_06730, CPT03_08245, CPT03_12235, CPT03_13470.
  Epimelibiose <=> D-Mannose + D-Galactose. Epimelibiose + H2O <=> D-Mannose + D-Galactose (R01329, EC 3.2.1.22). Catalysed by alpha-galactosidase: CPT03_04810, CPT03_06730, CPT03_08245, CPT03_12235, CPT03_13470.
  Melibiitol <=> D-Sorbitol + D-Galactose. Melibiitol + H2O <=> D-Sorbitol + D-Galactose (R02926, EC 3.2.1.22). Catalysed by alpha-galactosidase: CPT03_04810, CPT03_06730, CPT03_08245, CPT03_12235, CPT03_13470.

[Modules complete in this genome]
  Galactose degradation, Leloir pathway, galactose => alpha-D-glucose-1P (M00632)
  UDP-Gal biosynthesis, Gal => UDP-Gal (M00554)
